# Cellular respiration > oxidative phosphorylation > ATP synthase complex > membrane MF0 subcomplex > subunit d

Organism: Chondrus crispus
Source: MapMan bin assignment (Mercator4 X4, Ensembl Plants 39)

Genes assigned to this bin (1):
- CHC_T00006891001 (hypothetical protein)

Identifier: 2.4.6.1.4
Parent bin: Cellular respiration > oxidative phosphorylation > ATP synthase complex > membrane MF0 subcomplex
